MapMan bin: Protein translocation > chloroplast > inner envelope TIC translocation system > TOC-TIC interconnecting protein (Tic236)
Species: Sequoiadendron giganteum
Database: MapMan bin assignment (PLAZA 5.0)
Identifier: 23.1.3.7
Parent bin: Protein translocation > chloroplast > inner envelope TIC translocation system

Genes assigned to this bin (4):
SEGI_10354, SEGI_12849, SEGI_09564, SEGI_20580
